Organism: Candidatus Mcinerneyibacterium aminivorans. Proteins placed by automatic annotation (unreviewed entries).

Sub-pathway: N-formimidoyl-L-glutamate from L-histidine
Step 1 of 3: histidine ammonia-lyase (EC 4.3.1.3). Genes: hutH (FXF47_01160, A0A5D0MG13)
  L-histidine = trans-urocanate + NH4(+) [RHEA:21232]
Step 2 of 3: urocanate hydratase (EC 4.2.1.49). Genes: FXF47_01165 (A0A5D0ME84)
  4-imidazolone-5-propanoate = trans-urocanate + H2O [RHEA:13101]
Step 3 of 3: imidazolonepropionase (EC 3.5.2.7). Genes: hutI (FXF47_06190, A0A5D0MHN3)
  4-imidazolone-5-propanoate + H2O = N-formimidoyl-L-glutamate [RHEA:23660]

Sub-pathway: L-glutamate from N-formimidoyl-L-glutamate (hydrolase route)
Step 1 of 1: formimidoylglutamase (EC 3.5.3.8). Genes: hutG (FXF47_08930, A0A5D0MIV4)
  N-formimidoyl-L-glutamate + H2O = formamide + L-glutamate [RHEA:22492]

Not placed at a step:
Other members. Genes: ftcD (FXF47_08880, A0A5D0MGB2)

Pathway: L-histidine degradation into L-glutamate (amino-acid degradation) in Candidatus Mcinerneyibacterium aminivorans.
